Pathway: Carbapenem biosynthesis - Steroidobacter denitrificans
KEGG pathway sdf00332
Organism: Steroidobacter denitrificans (Prokaryotes > Bacteria > other Gammaproteobacteria > Steroidobacter)
Derived from the reference map by orthology, which does not show that the pathway is active here.
Class: Metabolism > Biosynthesis of other secondary metabolites

Reactions
  L-Glutamate => L-Glutamyl 5-phosphate. ATP + L-Glutamate <=> ADP + L-Glutamyl 5-phosphate (R00239, EC 2.7.2.11). Catalysed by glutamate 5-kinase: ACG33_02250.
  L-Glutamyl 5-phosphate => L-Glutamate 5-semialdehyde. L-Glutamate 5-semialdehyde + Orthophosphate + NADP+ <=> L-Glutamyl 5-phosphate + NADPH + H+ (R03313, EC 1.2.1.41). Catalysed by glutamate-5-semialdehyde dehydrogenase: proA (ACG33_02260).
